GMP biosynthesis in Nonomuraea diastatica

Class: Purine metabolism. Proteins placed by automatic annotation (unreviewed entries).

Sub-pathway: GMP from XMP (L-Gln route)
Step 1 of 1: GMP synthase (glutamine-hydrolyzing) (EC 6.3.5.2). Genes: guaA (E1294_40870, A0A4R4W8V1)
  XMP + L-glutamine + ATP + H2O = GMP + L-glutamate + AMP + diphosphate + 2 H(+) [RHEA:11680]
